# Fatty acid biosynthesis - Ruminococcus gauvreauii
KEGG pathway rgv00061
Organism: Ruminococcus gauvreauii (Prokaryotes > Bacteria > Clostridia > Ruminococcus)
Projected from a reference pathway through KEGG orthologs, so not all of it need apply to this organism.
Class: Metabolism > Lipid metabolism

[Fatty acid biosynthesis, elongation (module M00083, complete in this genome)]
Step 1: Acetyl-[acyl-carrier protein] + Malonyl-[acyl-carrier protein] => Acetoacetyl-[acp]. Acetyl-[acyl-carrier protein] + Malonyl-[acyl-carrier protein] <=> Acetoacetyl-[acp] + CO2 + Acyl-carrier protein (R04355, EC 2.3.1.179). Catalysed by 3-oxoacyl-[acyl-carrier-protein] synthase II: fabF (NQ502_11695).
Step 2: Acetoacetyl-[acp] <=> (3R)-3-Hydroxybutanoyl-[acyl-carrier protein]. (3R)-3-Hydroxybutanoyl-[acyl-carrier protein] + NADP+ <=> Acetoacetyl-[acp] + NADPH + H+ (R04533, EC 1.1.1.100). Catalysed by 3-oxoacyl-[acyl-carrier protein] reductase: fabG (NQ502_03170), NQ502_04070, NQ502_11020, fabG (NQ502_11690), NQ502_12870.
Step 3: (3R)-3-Hydroxybutanoyl-[acyl-carrier protein] <=> But-2-enoyl-[acyl-carrier protein]. (3R)-3-Hydroxybutanoyl-[acyl-carrier protein] <=> But-2-enoyl-[acyl-carrier protein] + H2O (R04428, EC 4.2.1.59). Catalysed by 3-hydroxyacyl-[acyl-carrier-protein] dehydratase: fabZ (NQ502_11705).
Step 4: But-2-enoyl-[acyl-carrier protein] <=> Butyryl-[acp]. Butyryl-[acp] + NAD+ <=> But-2-enoyl-[acyl-carrier protein] + NADH + H+ (R04429, EC 1.3.1.9). Catalysed by enoyl-[acyl-carrier protein] reductase II: fabK (NQ502_11680).
Step 5: Butyryl-[acp] + Malonyl-[acyl-carrier protein] => 3-Oxohexanoyl-[acp]. Butyryl-[acp] + Malonyl-[acyl-carrier protein] <=> 3-Oxohexanoyl-[acp] + CO2 + Acyl-carrier protein (R04952, EC 2.3.1.179). Catalysed by 3-oxoacyl-[acyl-carrier-protein] synthase II: fabF.
Step 6: 3-Oxohexanoyl-[acp] <=> (3R)-3-Hydroxyhexanoyl-[acyl-carrier protein]. (3R)-3-Hydroxyhexanoyl-[acyl-carrier protein] + NADP+ <=> 3-Oxohexanoyl-[acp] + NADPH + H+ (R04953, EC 1.1.1.100). Catalysed by 3-oxoacyl-[acyl-carrier protein] reductase: fabG, NQ502_04070, NQ502_11020, NQ502_12870.
Step 7: (3R)-3-Hydroxyhexanoyl-[acyl-carrier protein] <=> trans-Hex-2-enoyl-[acp]. (3R)-3-Hydroxyhexanoyl-[acyl-carrier protein] <=> trans-Hex-2-enoyl-[acp] + H2O (R04954, EC 4.2.1.59). Catalysed by 3-hydroxyacyl-[acyl-carrier-protein] dehydratase: fabZ.
Step 8: trans-Hex-2-enoyl-[acp] <=> Hexanoyl-[acp]. Hexanoyl-[acp] + NAD+ <=> trans-Hex-2-enoyl-[acp] + NADH + H+ (R04955, EC 1.3.1.9). Catalysed by enoyl-[acyl-carrier protein] reductase II: fabK.
Step 9: Hexanoyl-[acp] + Malonyl-[acyl-carrier protein] => 3-Oxooctanoyl-[acp]. Hexanoyl-[acp] + Malonyl-[acyl-carrier protein] <=> 3-Oxooctanoyl-[acp] + CO2 + Acyl-carrier protein (R04957, EC 2.3.1.179). Catalysed by 3-oxoacyl-[acyl-carrier-protein] synthase II: fabF.
Step 10: 3-Oxooctanoyl-[acp] <=> (3R)-3-Hydroxyoctanoyl-[acyl-carrier protein]. (3R)-3-Hydroxyoctanoyl-[acyl-carrier protein] + NADP+ <=> 3-Oxooctanoyl-[acp] + NADPH + H+ (R04536, EC 1.1.1.100). Catalysed by 3-oxoacyl-[acyl-carrier protein] reductase: fabG, NQ502_04070, NQ502_11020, NQ502_12870.
Step 11: (3R)-3-Hydroxyoctanoyl-[acyl-carrier protein] <=> trans-Oct-2-enoyl-[acp]. (3R)-3-Hydroxyoctanoyl-[acyl-carrier protein] <=> trans-Oct-2-enoyl-[acp] + H2O (R04537, EC 4.2.1.59). Catalysed by 3-hydroxyacyl-[acyl-carrier-protein] dehydratase: fabZ.
Step 12: trans-Oct-2-enoyl-[acp] <=> Octanoyl-[acp]. Octanoyl-[acp] + NAD+ <=> trans-Oct-2-enoyl-[acp] + NADH + H+ (R04958, EC 1.3.1.9). Catalysed by enoyl-[acyl-carrier protein] reductase II: fabK.
Step 13: Octanoyl-[acp] + Malonyl-[acyl-carrier protein] => 3-Oxodecanoyl-[acp]. Octanoyl-[acp] + Malonyl-[acyl-carrier protein] <=> 3-Oxodecanoyl-[acp] + CO2 + Acyl-carrier protein (R04960, EC 2.3.1.179). Catalysed by 3-oxoacyl-[acyl-carrier-protein] synthase II: fabF.
Step 14: 3-Oxodecanoyl-[acp] <=> (3R)-3-Hydroxydecanoyl-[acyl-carrier protein]. (3R)-3-Hydroxydecanoyl-[acyl-carrier protein] + NADP+ <=> 3-Oxodecanoyl-[acp] + NADPH (R04534, EC 1.1.1.100). Catalysed by 3-oxoacyl-[acyl-carrier protein] reductase: fabG, NQ502_04070, NQ502_11020, NQ502_12870.
Step 15: (3R)-3-Hydroxydecanoyl-[acyl-carrier protein] <=> trans-Dec-2-enoyl-[acp]. (3R)-3-Hydroxydecanoyl-[acyl-carrier protein] <=> trans-Dec-2-enoyl-[acp] + H2O (R04535, EC 4.2.1.59). Catalysed by 3-hydroxyacyl-[acyl-carrier-protein] dehydratase: fabZ.
Step 16: trans-Dec-2-enoyl-[acp] <=> Decanoyl-[acp]. Decanoyl-[acp] + NAD+ <=> trans-Dec-2-enoyl-[acp] + NADH + H+ (R04961, EC 1.3.1.9). Catalysed by enoyl-[acyl-carrier protein] reductase II: fabK.
Step 17: Decanoyl-[acp] + Malonyl-[acyl-carrier protein] => 3-Oxododecanoyl-[acp]. Decanoyl-[acp] + Malonyl-[acyl-carrier protein] <=> 3-Oxododecanoyl-[acp] + CO2 + Acyl-carrier protein (R04963, EC 2.3.1.179). Catalysed by 3-oxoacyl-[acyl-carrier-protein] synthase II: fabF.
Step 18: 3-Oxododecanoyl-[acp] <=> (3R)-3-Hydroxydodecanoyl-[acyl-carrier protein]. (3R)-3-Hydroxydodecanoyl-[acyl-carrier protein] + NADP+ <=> 3-Oxododecanoyl-[acp] + NADPH + H+ (R04964, EC 1.1.1.100). Catalysed by 3-oxoacyl-[acyl-carrier protein] reductase: fabG, NQ502_04070, NQ502_11020, NQ502_12870.
Step 19: (3R)-3-Hydroxydodecanoyl-[acyl-carrier protein] <=> trans-Dodec-2-enoyl-[acp]. (3R)-3-Hydroxydodecanoyl-[acyl-carrier protein] <=> trans-Dodec-2-enoyl-[acp] + H2O (R04965, EC 4.2.1.59). Catalysed by 3-hydroxyacyl-[acyl-carrier-protein] dehydratase: fabZ.
Step 20: trans-Dodec-2-enoyl-[acp] <=> Dodecanoyl-[acyl-carrier protein]. Dodecanoyl-[acyl-carrier protein] + NAD+ <=> trans-Dodec-2-enoyl-[acp] + NADH + H+ (R04724, EC 1.3.1.9). Catalysed by enoyl-[acyl-carrier protein] reductase II: fabK.
Step 21: Dodecanoyl-[acyl-carrier protein] + Malonyl-[acyl-carrier protein] => 3-Oxotetradecanoyl-[acp]. Dodecanoyl-[acyl-carrier protein] + Malonyl-[acyl-carrier protein] <=> 3-Oxotetradecanoyl-[acp] + CO2 + Acyl-carrier protein (R04726, EC 2.3.1.179). Catalysed by 3-oxoacyl-[acyl-carrier-protein] synthase II: fabF.
Step 22: 3-Oxotetradecanoyl-[acp] <=> (3R)-3-Hydroxytetradecanoyl-[acyl-carrier protein]. (3R)-3-Hydroxytetradecanoyl-[acyl-carrier protein] + NADP+ <=> 3-Oxotetradecanoyl-[acp] + NADPH + H+ (R04566, EC 1.1.1.100). Catalysed by 3-oxoacyl-[acyl-carrier protein] reductase: fabG, NQ502_04070, NQ502_11020, NQ502_12870.
Step 23: (3R)-3-Hydroxytetradecanoyl-[acyl-carrier protein] <=> trans-Tetradec-2-enoyl-[acp]. (3R)-3-Hydroxytetradecanoyl-[acyl-carrier protein] <=> trans-Tetradec-2-enoyl-[acp] + H2O (R04568, EC 4.2.1.59). Catalysed by 3-hydroxyacyl-[acyl-carrier-protein] dehydratase: fabZ.
Step 24: trans-Tetradec-2-enoyl-[acp] <=> Tetradecanoyl-[acp]. Tetradecanoyl-[acp] + NAD+ <=> trans-Tetradec-2-enoyl-[acp] + NADH + H+ (R04966, EC 1.3.1.9). Catalysed by enoyl-[acyl-carrier protein] reductase II: fabK.
Step 25: Tetradecanoyl-[acp] + Malonyl-[acyl-carrier protein] => 3-Oxohexadecanoyl-[acp]. Tetradecanoyl-[acp] + Malonyl-[acyl-carrier protein] <=> 3-Oxohexadecanoyl-[acp] + CO2 + Acyl-carrier protein (R04968, EC 2.3.1.179). Catalysed by 3-oxoacyl-[acyl-carrier-protein] synthase II: fabF.
Step 26: 3-Oxohexadecanoyl-[acp] <=> (3R)-3-Hydroxypalmitoyl-[acyl-carrier protein]. (3R)-3-Hydroxypalmitoyl-[acyl-carrier protein] + NADP+ <=> 3-Oxohexadecanoyl-[acp] + NADPH + H+ (R04543, EC 1.1.1.100). Catalysed by 3-oxoacyl-[acyl-carrier protein] reductase: fabG, NQ502_04070, NQ502_11020, NQ502_12870.
Step 27: (3R)-3-Hydroxypalmitoyl-[acyl-carrier protein] <=> trans-Hexadec-2-enoyl-[acp]. (3R)-3-Hydroxypalmitoyl-[acyl-carrier protein] <=> trans-Hexadec-2-enoyl-[acp] + H2O (R04544, EC 4.2.1.59). Catalysed by 3-hydroxyacyl-[acyl-carrier-protein] dehydratase: fabZ.
Step 28: trans-Hexadec-2-enoyl-[acp] <=> Hexadecanoyl-[acp]. Hexadecanoyl-[acp] + NAD+ <=> trans-Hexadec-2-enoyl-[acp] + NADH + H+ (R04969, EC 1.3.1.9). Catalysed by enoyl-[acyl-carrier protein] reductase II: fabK.

[Fatty acid biosynthesis, initiation (module M00082, partly present)]
Step 1: Acetyl-CoA <=> Malonyl-CoA. ATP + Acetyl-CoA + HCO3- <=> ADP + Orthophosphate + Malonyl-CoA (R00742, EC 6.4.1.2). Catalysed by acetyl-CoA carboxylase, biotin carboxylase subunit: NQ502_11710; acetyl-CoA carboxylase biotin carboxyl carrier protein: accB (NQ502_11700).
Step 2: Malonyl-CoA => Malonyl-[acyl-carrier protein]. Malonyl-CoA + Acyl-carrier protein <=> CoA + Malonyl-[acyl-carrier protein] (R01626, EC 2.3.1.39). Catalysed by [acyl-carrier-protein] S-malonyltransferase: fabD (NQ502_11685).
Step 3: From the substrate of step 1: Acetyl-CoA => Acetyl-[acyl-carrier protein]. Reaction R01624. No gene is listed for this step.
Step 4: Acetyl-[acyl-carrier protein] + Malonyl-[acyl-carrier protein] => Acetoacetyl-[acp]. Reaction R04355 (fabF), as in step 1 of module M00083.
Alternative to steps 3-4: Acetyl-CoA + Malonyl-[acyl-carrier protein] => Acetoacetyl-[acp]. Acetyl-CoA + Malonyl-[acyl-carrier protein] <=> Acetoacetyl-[acp] + CoA + CO2 (R10707, EC 2.3.1.180). Catalysed by 3-oxoacyl-[acyl-carrier-protein] synthase III: NQ502_11670.

[Further reactions]
Acyl-[acyl-carrier protein] + Malonyl-[acyl-carrier protein] => 3-Oxoacyl-[acyl-carrier protein]. Acyl-[acyl-carrier protein] + Malonyl-[acyl-carrier protein] <=> 3-Oxoacyl-[acyl-carrier protein] + CO2 + Acyl-carrier protein (R02768, EC 2.3.1.179). Catalysed by 3-oxoacyl-[acyl-carrier-protein] synthase II: fabF.
3-Oxoacyl-[acyl-carrier protein] <=> (3R)-3-Hydroxyacyl-[acyl-carrier protein]. (3R)-3-Hydroxyacyl-[acyl-carrier protein] + NADP+ <=> 3-Oxoacyl-[acyl-carrier protein] + NADPH + H+ (R02767, EC 1.1.1.100). Catalysed by 3-oxoacyl-[acyl-carrier protein] reductase: fabG, NQ502_04070, NQ502_11020, NQ502_12870.
(3R)-3-Hydroxyacyl-[acyl-carrier protein] <=> trans-2,3-Dehydroacyl-[acyl-carrier protein]. (3R)-3-Hydroxyacyl-[acyl-carrier protein] <=> trans-2,3-Dehydroacyl-[acyl-carrier protein] + H2O (R10208, EC 4.2.1.59). Catalysed by 3-hydroxyacyl-[acyl-carrier-protein] dehydratase: fabZ.
trans-2,3-Dehydroacyl-[acyl-carrier protein] <=> Acyl-[acyl-carrier protein]. Acyl-[acyl-carrier protein] + NAD+ <=> trans-2,3-Dehydroacyl-[acyl-carrier protein] + NADH + H+ (R01403, EC 1.3.1.9). Catalysed by enoyl-[acyl-carrier protein] reductase II: fabK.
Hexadecanoyl-[acp] + Malonyl-[acyl-carrier protein] => 3-Oxostearoyl-[acp]. Hexadecanoyl-[acp] + Malonyl-[acyl-carrier protein] <=> 3-Oxostearoyl-[acp] + Acyl-carrier protein + CO2 (R07762, EC 2.3.1.179). Catalysed by 3-oxoacyl-[acyl-carrier-protein] synthase II: fabF.
3-Oxostearoyl-[acp] <=> (3R)-3-Hydroxyoctadecanoyl-[acyl-carrier protein]. 3-Oxostearoyl-[acp] + NADPH + H+ <=> (3R)-3-Hydroxyoctadecanoyl-[acyl-carrier protein] + NADP+ (R07763, EC 1.1.1.100). Catalysed by 3-oxoacyl-[acyl-carrier protein] reductase: fabG, NQ502_04070, NQ502_11020, NQ502_12870.
(3R)-3-Hydroxyoctadecanoyl-[acyl-carrier protein] <=> (2E)-Octadecenoyl-[acp]. (3R)-3-Hydroxyoctadecanoyl-[acyl-carrier protein] <=> (2E)-Octadecenoyl-[acp] + H2O (R07764, EC 2.3.1.-, 4.2.1.-). Catalysed by 3-hydroxyacyl-[acyl-carrier-protein] dehydratase: fabZ.
(2E)-Octadecenoyl-[acp] <=> Octadecanoyl-[acyl-carrier protein]. (2E)-Octadecenoyl-[acp] + NADH + H+ <=> Octadecanoyl-[acyl-carrier protein] + NAD+ (R07765, EC 1.3.1.9). Catalysed by enoyl-[acyl-carrier protein] reductase II: fabK.

[Other genes on the map]
acpP (NQ502_01675): acyl carrier protein [K02078]
acpP (NQ502_02175): acyl carrier protein [K02078]
acpP (NQ502_11675): acyl carrier protein [K02078]
NQ502_17805: acyl carrier protein [K02078]

[Modules complete in this genome]
Fatty acid biosynthesis, elongation (M00083)
